Organism: Flavobacterium faecale. Proteins placed by automatic annotation (unreviewed entries).

Sub-pathway: L-valine from pyruvate
Step 1 of 4: acetolactate synthase (EC 2.2.1.6). Genes: FFWV33_12615 (A0A2S1LEU9), FFWV33_12610 (A0A2S1LF68)
  2 pyruvate + H(+) = (2S)-2-acetolactate + CO2 [RHEA:25249]
Step 3 of 4: dihydroxy-acid dehydratase (EC 4.2.1.9). Genes: ilvD (FFWV33_12605, A0A2S1LEU4)
  (2R,3R)-2,3-dihydroxy-3-methylpentanoate = (S)-3-methyl-2-oxopentanoate + H2O [RHEA:27694]
  (2R)-2,3-dihydroxy-3-methylbutanoate = 3-methyl-2-oxobutanoate + H2O [RHEA:24809]
Step 4 of 4: branched-chain-amino-acid transaminase (EC 2.6.1.42). Genes: FFWV33_19050 (A0A2S1LIC0)
  L-valine + 2-oxoglutarate = 3-methyl-2-oxobutanoate + L-glutamate [RHEA:24813]
  L-leucine + 2-oxoglutarate = 4-methyl-2-oxopentanoate + L-glutamate [RHEA:18321]
  L-isoleucine + 2-oxoglutarate = (S)-3-methyl-2-oxopentanoate + L-glutamate [RHEA:24801]

Not placed at a step:
Other members. Genes: FFWV33_12620 (A0A2S1LEY1)

Pathway: L-valine biosynthesis (amino-acid biosynthesis) in Flavobacterium faecale.
